Organism: Cucumis sativus
Source: MapMan bin assignment (MapMan store resource 536)

Genes assigned to this bin (1):
- csav3_2g033570

MapMan bin: Protein homeostasis > autophagy > nucleation complexes > complex-I component ATG14
Identifier: 19.3.2.5
Parent bin: Protein homeostasis > autophagy > nucleation complexes
